Organism: Triticum urartu
Source: WheataCyc enzyme list, placed on PMN pathways by enzyme name (computationally predicted pathway/genome database)

Reaction steps:
1. UDP-β-L-rhamnose + delphinidin-3-O-β-D-glucoside => delphinidin 3-rutinoside + UDP + H+ (EC 2.4.1.-)
   no enzyme is linked to this step in the database
2. delphinidin 3-rutinoside + 1-O-4-hydroxybenzoyl-β-D-glucose => delphinidin 3-O-rutinoside-7-O-glucoside + 4-hydroxybenzoate (EC 2.4.1.-)
   no enzyme is linked to this step in the database
3. delphinidin 3-O-rutinoside-7-O-glucoside + 1-O-4-hydroxybenzoyl-β-D-glucose => delphinidin 3-O-rutinoside-7-O-(6-O-(p-hydroxybenzoyl)-glucoside) + D-glucopyranose (EC 2.3.1.-)
   enzyme: delphinidin3-rutinoside 7-glucoside acyltransferase, encoded by TuG1812G0200004628.01, TuG1812G0500002879.01, TuG1812G0300001099.01, TuG1812S0002810900.01, TuG1812G0700000056.01, TuG1812G0500005221.01, TuG1812G0700001279.01, TuG1812G0400000561.01
4. delphinidin 3-O-rutinoside-7-O-(6-O-(p-hydroxybenzoyl)-glucoside) + 1-O-4-hydroxybenzoyl-β-D-glucose => delphinidin 3-O-rutinoside-7-O-(6-O-(4-O-(glucosyl)-oxybenzoyl)-glucoside) + 4-hydroxybenzoate + H+ (EC 2.4.1.-)
   no enzyme is linked to this step in the database
5. delphinidin 3-O-rutinoside-7-O-(6-O-(4-O-(glucosyl)-oxybenzoyl)-glucoside) + 1-O-4-hydroxybenzoyl-β-D-glucose => violdelphin + D-glucopyranose (EC 2.3.1.-)
   enzyme: delphinidin 3-O-rutinoside-7-O-(6-O-(4-O-(glucosyl)-oxybenzoyl)-glucoside acyltransferase, encoded by TuG1812G0200004628.01, TuG1812G0500002879.01, TuG1812G0300001099.01, TuG1812S0002810900.01, TuG1812G0700000056.01, TuG1812G0500005221.01, TuG1812G0700001279.01, TuG1812G0400000561.01

Genes (8): TuG1812G0200004628.01, TuG1812G0500002879.01, TuG1812G0300001099.01, TuG1812S0002810900.01, TuG1812G0700000056.01, TuG1812G0500005221.01, TuG1812G0700001279.01, TuG1812G0400000561.01

The pathway described above is: violdelphin biosynthesis

Identifier: PWY-7458
Pathway class: Anthocyanin Biosynthesis
Linked pathways: delphinidin-3-O-β-D-glucoside -> anthocyanin biosynthesis (delphinidin 3-O-glucoside)
Expected taxonomic range: Magnoliopsida
Expected taxonomic range: Magnoliopsida
References: PMID 19554240, 7763601, 17174991, 12353624, 20971893, 22673029, 24179131

Summary (from the reference record of this pathway):
The occurrence of 7-polyacylated anthocyanins as the main pigments inducing blue color(s) in flowers has been reported from various plant families [PMID 19554240]. Many of them are delphinidin derivatives which have been found in the Campanulaceae family, for instance violdelphin (this pathway) [PMID 7763601], campanin [PMID 7763601] and platyconin but also in the Asteracea family where cinerarin dominates and the Goodeniaceae family with Leschenaultia blue anthocyanin 1 as the principal blue flower pigment [PMID 17174991]. The formation and color depth of the blue hues depend on the developmental stage of the sepals during anthesis [PMID 12353624] or the genetic constitution of the plants which in turn reflects the activation and specificities of the involved enzymes. The formation of delphinidin 3-O-rutinoside from delphinidin-3-O-β-D-glucoside is considered the first committed step in the violdelphin biosynthesis followed by the crucial step of the 7-O-glucosylation of the delphinidin 3-rutinoside to yield delphinidin 3-O-rutinoside-7-O-glucoside [PMID 20971893, 22673029]. The anthocyanin 3,7-diglucosides are also the initial point for the biosynthesis of pigments other than delphinidin derivatives (see cyanidin 3,7-diglucoside polyacylation biosynthesis). The noteworthiness of this pathway is the utilization of one acyl-glucose donor, i.e. 1-O-4-hydroxybenzoyl-β-D-glucose by both glucosyltransferases and acetyltransferases which further furnish the delphinidin 7-O-side chain. The donor provides both glucosyl- and p-hydroxybenzoyl groups and in doing so serves as a zwitter donor in the violdelphin biosynthesis [PMID 24179131]. The two acylation steps in the pathway, i.e. the conversion of delphinidin 3-O-rutinoside-7-O-glucoside to delphinidin 3-O-rutinoside-7-O-(6-O-(p-hydroxybenzoyl)-glucoside) and delphinidin 3-O-rutinoside-7-O-(6-O-(4-O-(glucosyl)-oxybenzoyl)-glucoside) to violdelphin have been demonstrated in crude extracts from sepals of Delphinium grandiflorum. Although the cDNA (SCPL2) for the acyl-glucose dependent anthocyanin glucoside(s) acyltransferase was obtained the expression in an recombinant organism failed but its molecular function could be confirmed in vivo in white Delphinium varieties where the gene was absent [PMID 24179131]. Two cDNA's encoding for the acyl-glucose dependent anthocyanin 7-O-(6-O-(p-hydroxybenzoyl)-glucoside) glucosyltransferase catalyzing the conversion of delphinidin 3-O-rutinoside-7-O-(6-O-(p-hydroxybenzoyl)-glucoside) to delphinidin 3-O-rutinoside-7-O-(6-O-(4-O-(glucosyl)-oxybenzoyl)-glucoside) were also isolated, expressed in E. coli and biochemically identified. Both, glucosyltransferase and acyltransferase were localized to the vacuole which coincides with the localization of violdelphin [PMID 24179131] and the occurrence of other enzymes of the pathway [PMID 20971893, 22673029].
